# Secondary metabolism > phenolics > flavonoid biosynthesis > polyketide/acetate pathway > enoyl-CoA hydratase (ECH)

Organism: Oropetium thomaeum
Source: MapMan bin assignment (PLAZA 5.0)

Genes assigned to this bin (1):
- Ot_Chr3_g12523

Identifier: 9.2.2.1.1
Parent bin: Secondary metabolism > phenolics > flavonoid biosynthesis > polyketide/acetate pathway
